Organism: Cucumis sativus
Source: MapMan bin assignment (MapMan store resource 536)

Genes assigned to this bin (1):
- csav3_6g003940

MapMan bin: Protein biosynthesis > translation initiation > Pre-Initiation Complex (PIC) module > eIF2 Met-tRNA binding factor activity > eIF2 Met-tRNA binding factor complex > eIF2-alpha component activity > regulatory kinase (GCN2)
Identifier: 17.3.1.2.1.1.2
Parent bin: Protein biosynthesis > translation initiation > Pre-Initiation Complex (PIC) module > eIF2 Met-tRNA binding factor activity > eIF2 Met-tRNA binding factor complex > eIF2-alpha component activity
